Organism: Marilutibacter maris. Proteins placed by automatic annotation (unreviewed entries).

Sub-pathway: L-ornithine and urea from L-arginine
Step 1 of 1: arginase (EC 3.5.3.1). Genes: C9I47_0614 (A0A2U9T159)
  L-arginine + H2O = urea + L-ornithine [RHEA:20569]

Pathway: urea cycle (nitrogen metabolism) in Marilutibacter maris.
